# Cell cycle organisation > mitosis and meiosis > sister chromatid separation > spindle assembly checkpoint machinery > mitotic checkpoint kinase (BUB1)

Organism: Asparagus officinalis
Source: MapMan bin assignment (PLAZA 5.0)

Genes assigned to this bin (1):
- evm.TU.AsparagusV1_03.1158.V1.1

Identifier: 13.3.4.5.1
Parent bin: Cell cycle organisation > mitosis and meiosis > sister chromatid separation > spindle assembly checkpoint machinery
